Reactions with no subsystem in unclassified Ruminococcaceae (metagenomic species pangenome msp_1039) (part 2 of 2)
Subsystem of Gut microbiome atlas model msp_1039, a genome-scale metabolic model of unclassified Ruminococcaceae (metagenomic species pangenome msp_1039). It holds 294 reactions.

- NAD + 5beta-Cholestane-3alpha,7alpha,26-triol <-> NADH + H+ + 3alpha,7alpha-Dihydroxy-5beta-cholestan-26-al in the cytosol. rxn03282 (EC 1.1.1.1), no gene assigned.
- H2O + NAD + 3alpha,7alpha-Dihydroxy-5beta-cholestan-26-al -> NADH + 2 H+ + 3alpha,7alpha-Dihydroxy-5beta-cholestanate in the cytosol. 3alpha,7alpha-Dihydroxy-5beta-cholestan-26-al:NAD+ oxidoreductase (EC 1.2.1.3), no gene assigned.
- 2 H2O + 4 H+ + Bilirubin-bisglucuronoside -> 2 Glucuronate + D-Urobilinogen in the cytosol. Bilirubin beta-diglucuronide glucuronosohydrolase (EC 3.2.1.31), no gene assigned.
- 2 H2O + 6 H+ + Bilirubin-bisglucuronoside + Donor <-> 2 Glucuronate + D-Urobilinogen + Oxidized donor in the cytosol. Bilirubin beta-diglucuronide glucuronosohydrolase (EC 1.-.-.-, 3.2.1.31), no gene assigned.
- ATP + NH3 + Undecaprenyl-diphospho-N-acetylmuramoyl--N-acetylglucosamine-L-ala-D-glu-meso-2-6-diaminopimeloyl-D-ala-D-ala -> ADP + Phosphate + H+ + Undecaprenyl-diphospho-N-acetylmuramoyl-(N-acetylglucosamine)-L-alanyl-D-glutaminyl-meso-2,6-diaminopimeloyl-D-alanyl-D-alanine in the cytosol. Undecaprenyl-diphospho-N-acetylmuramoyl-(N-acetylglucosamine)- (EC 6.3.1.2), no gene assigned.
- H2O + GA1 -> Galactose + GA2 in the cytosol. Gal-beta1->3GalNAc-beta1->4Gal-beta1->4Glc-beta1->1'Cer (EC 3.2.1.23), no gene assigned.
- H2O + GA2 -> N-Acetyl-D-chondrosamine + LacCer in the cytosol. beta-D-Galactosyl-1,4-beta-D-glucosylceramide (EC 3.2.1.52), no gene assigned.
- H2O + GQ1 -> Neu5Ac + GT1b in the cytosol. Acylneuraminyl hydrolase (EC 3.2.1.18), no gene assigned.
- H2O + GT1b -> Neu5Ac + GD1b in the cytosol. rxn03467 (EC 3.2.1.18), no gene assigned.
- trans-3-Chloro-2-propene-1-ol -> 2 H+ + 3-Chloroallyl aldehyde in the cytosol. rxn03548 (EC 1.1.1.1), no gene assigned.
- H2O + 3-Chloroallyl aldehyde -> 3 H+ + cis-3-Chloroacrylic acid in the cytosol. ADPglucose:sn-glycerol-3-phosphate 2-beta-D-glucosyltransferase (EC 1.2.1.3), no gene assigned.
- cis-3-Chloro-2-propene-1-ol -> 2 H+ + 3-Chloroallyl aldehyde in the cytosol. rxn03549 (EC 1.1.1.1), no gene assigned.
- Phosphate + H+ + Lacto-N-biose <-> N-Acetyl-D-glucosamine + D-Galactose 1-phosphate in the cytosol. beta-D-Galactopyranosyl-(13)-N-acetyl-D-hexosamine:phosphate (EC 2.4.1.211), no gene assigned.
- H2O + D-Galactose 1-phosphate -> Phosphate + H+ + Galactose in the cytosol. D-galactose 1-phosphatase (EC 3.1.3.10), no gene assigned.
- Isopentenyldiphosphate + all-trans-Hexaprenyl diphosphate -> PPi + all-trans-Heptaprenyl diphosphate in the cytosol. trans-hexaprenyltranstransferase (EC 2.5.1.30), no gene assigned.
- Isopentenyldiphosphate + all-trans-Heptaprenyl diphosphate -> PPi + Farnesylfarnesylgeraniol in the cytosol. rxn12008 (EC 2.5.1.-), no gene assigned.
- Isopentenyldiphosphate + Farnesylfarnesylgeraniol -> PPi + Solanesyl diphosphate in the cytosol. (E)-octaprenyl-diphosphate:isopentenyl-diphosphate (EC 2.5.1.11), no gene assigned.
- Isopentenyldiphosphate + Solanesyl diphosphate -> PPi + all trans Decaprenyl diphosphate in the cytosol. (E)-nonaprenyl-diphosphate:isopentenyl-diphosphatenonaprenyltranstransferase (EC 2.5.1.-), no gene assigned.
- Isopentenyldiphosphate + all trans Decaprenyl diphosphate -> PPi + Bactoprenyl diphosphate in the cytosol. di-trans,poly-cis-decaprenyl-diphosphate:isopentenyl-diphosphate (EC 2.5.1.31), no gene assigned.
- Undecaprenyl-diphospho-N-acetylmuramoyl--N-acetylglucosamine-L-ala-D-glu-meso-2-6-diaminopimeloyl-D-ala-D-ala + two linked disacharide pentapeptide murein units (uncrosslinked, middle of chain) <-> Bactoprenyl diphosphate + three linked disacharide pentapeptide murein units (uncrosslinked, middle of chain) in the cytosol. murein polymerizing transglycosylase 2 (three linked units), no gene assigned.
- three linked disacharide pentapeptide murein units (uncrosslinked, middle of chain) <-> 2 D-Alanine + three disacharide linked murein units (pentapeptide crosslinked tetrapeptide (A2pm->D-ala) tetrapeptide corsslinked tetrapeptide (A2pm->D-ala)) (middle of chain) in the cytosol. murein crosslinking transpeptidase 1A:(A2pm->D-ala) (periplasm), no gene assigned.
- H2O + two disacharide linked murein units, pentapeptide crosslinked tetrapeptide (A2pm->D-ala) (middle of chain) <-> D-Alanine + two disacharide linked murein units, tetrapeptide corsslinked tetrapeptide (A2pm->D-ala) (middle of chain) in the cytosol. murein D,D-carboxypeptidase (murein5px4p) (periplasm) (EC 3.4.16.4), no gene assigned.
- H2O + three disacharide linked murein units (pentapeptide crosslinked tetrapeptide (A2pm->D-ala) tetrapeptide corsslinked tetrapeptide (A2pm->D-ala)) (middle of chain) <-> D-Alanine + three disacharide linked murein units (tetrapeptide crosslinked tetrapeptide (A2pm->D-ala) & tetrapeptide corsslinked tetrapeptide (A2pm->D-ala)) (middle of chain) in the cytosol. murein D,D-carboxypeptidase (murein5px4px4p) (periplasm) (EC 3.4.16.4), no gene assigned.
- H2O + two linked disacharide pentapeptide murein units (uncrosslinked, middle of chain) <-> D-Alanine + two linked disacharide pentapeptide and tetrapeptide murein units (uncrosslinked, middle of chain) in the cytosol. murein D,D-carboxypeptidase (murein5p5p) (periplasm) (EC 3.4.16.4), no gene assigned.
- H2O + two linked disacharide pentapeptide and tetrapeptide murein units (uncrosslinked, middle of chain) <-> D-Alanine + two linked disacharide tetrapeptide murein units (uncrosslinked, middle of chain) in the cytosol. murein D,D-carboxypeptidase (murein5p4p) (periplasm) (EC 3.4.16.4), no gene assigned.
- H2O + two linked disacharide pentapeptide and tripeptide murein units (uncrosslinked, middle of chain) <-> D-Alanine + two linked disacharide tetrapeptide and tripeptide murein units (uncrosslinked, middle of chain) in the cytosol. murein D,D-carboxypeptidase (murein5p3p) (periplasm) (EC 3.4.16.4), no gene assigned.
- H2O + two linked disacharide tetrapeptide and tripeptide murein units (uncrosslinked, middle of chain) <-> D-Alanine + two linked disacharide tripeptide murein units (uncrosslinked, middle of chain) in the cytosol. murein L,D-carboxypeptidase (murein4p3p) (periplasm) (EC 3.4.17.13), no gene assigned.
- H2O + two disacharide linked murein units, pentapeptide crosslinked tetrapeptide (A2pm->D-ala) (middle of chain) <-> two linked disacharide pentapeptide and tetrapeptide murein units (uncrosslinked, middle of chain) in the cytosol. murein D,D-endopeptidase (murein5px4p) (periplasm), no gene assigned.
- Undecaprenylphosphate + UDP-N-acetylmuramoyl-L-alanyl-D-glutamyl-L-lysyl-D-alanyl-D-alanine <-> UMP + N-acetylmuramoyl-L-alanyl-D-glutamyl-L-lysyl-D-alanyl-D-alanine-diphosphoundecaprenol in the cytosol. UDPMurAc(oyl-L-Ala-D-gamma-Glu-L-Lys-D-Ala-D-Ala):undecaprenyl- (EC 2.7.8.13), no gene assigned.
- UDP-N-acetylglucosamine + N-acetylmuramoyl-L-alanyl-D-glutamyl-L-lysyl-D-alanyl-D-alanine-diphosphoundecaprenol <-> UDP + Undecaprenyl-diphospho-N-acetylmuramoyl-(N-acetylglucosamine)-L-alanyl-D-glutamyl-L-lysyl-D-alanyl-D-alanine in the cytosol. UDP-N-acetylglucosamine-N-acetylmuramyl-(pentapeptide)pyrophosphoryl-undecaprenol N-acetylglucosamine transferase (EC 2.4.1.227), no gene assigned.
- ATP + NH3 + Undecaprenyl-diphospho-N-acetylmuramoyl-(N-acetylglucosamine)-L-alanyl-D-glutamyl-L-lysyl-D-alanyl-D-alanine -> ADP + Phosphate + H+ + Undecaprenyl-diphospho-N-acetylmuramoyl-(N-acetylglucosamine)-L-alanyl-D-glutaminyl-L-lysyl-D-alanyl-D-alanine in the cytosol. Undecaprenyl-diphospho-N-acetylmuramoyl-(N-acetylglucosamine)- (EC 6.3.1.2), no gene assigned.
- NADP + (S)-3-Sulfolactate <-> NADPH + H+ + 3-Sulfopyruvate in the cytosol. (R)-2-Hydroxyacid:NADP+ oxidoreductase (EC 1.1.1.272), no gene assigned.
- NADH + 2 O2 + 2 NO -> NAD + H+ + 2 Nitrate in the cytosol. nitric oxide, NAD(P)H2:oxygen oxidoreductase (EC 1.14.12.17), no gene assigned.
- NADPH + 2 O2 + 2 NO -> NADP + H+ + 2 Nitrate in the cytosol. nitric oxide, NADPH2:oxygen oxidoreductase (EC 1.14.12.17), no gene assigned.
- NADPH + H+ + CoA-disulfide -> NADP + 2 CoA in the cytosol. CoA:NADP+ oxidoreductase (EC 1.8.1.14), no gene assigned.
- NADH + NH3 + 2-Oxo acid -> H2O + NAD + alpha-Amino acid in the cytosol. rxn05778 (EC 1.4.1.1, 1.4.1.2, 1.4.1.3, 1.4.1.4, 1.4.1.5, 1.4.1.7, 1.4.1.8, 1.4.1.9, 1.4.1.10, 1.4.1.12, 1.4.1.15, 1.4.1.19, 1.4.1.20), no gene assigned.
- NADPH + NH3 + 2-Oxo acid -> H2O + NADP + alpha-Amino acid in the cytosol. rxn05779 (EC 1.4.1.1, 1.4.1.2, 1.4.1.3, 1.4.1.4, 1.4.1.5, 1.4.1.7, 1.4.1.8, 1.4.1.9, 1.4.1.10, 1.4.1.12, 1.4.1.15, 1.4.1.19, 1.4.1.20), no gene assigned.
- H2O + Acyl-CoA -> CoA + Carboxylic acid + H+ in the cytosol. Acyl-CoA hydrolase (EC 3.1.2.18, 3.1.2.19, 3.1.2.20), no gene assigned.
- H2O + NAD + RCHO -> NADH + Carboxylic acid + 2 H+ in the cytosol. Aldehyde:NAD+ oxidoreductase (EC 1.2.1.3), no gene assigned.
- NADH + H+ + Ketone -> NAD + Secondary alcohol in the cytosol. Secondary_alcohol:NAD+ oxidoreductase (EC 1.1.1.1), no gene assigned.
- NADPH + H+ + RCHO -> NADP + 1-Alcohol in the cytosol. primary_alcohol:NADP+ oxidoreductase (EC 1.1.1.2, 1.1.1.71), no gene assigned.
- H2O + Carboxylic ester -> Carboxylic acid + Alcohol + H+ in the cytosol. Carboxylic-ester hydrolase (EC 3.1.1.1), no gene assigned.
- 2 S-Adenosyl-L-methionine + S + Dethiobiotin -> 2 L-Methionine + BIOT + 2 5'-Deoxyadenosine in the cytosol. Dethiobiotin:sulfur sulfurtransferase (EC 2.8.1.6), no gene assigned.
- S-Adenosyl-L-methionine + Dihydroflavodoxin + [Formate C-acetyltransferase]-glycine <-> L-Methionine + 5'-Deoxyadenosine + Flavodoxin semiquinone + [Formate C-acetyltransferase]-glycin-2-yl radical in the cytosol. Formate acetyltransferase-glycine (EC 1.97.1.4), no gene assigned.
- H2O + L-Methionine + trdox <-> trdrd + L-Methionine (S)-S-oxide in the cytosol. L-methionine:thioredoxin-disulfide S-oxidoreductase (EC 1.8.4.11, 1.8.4.13), no gene assigned.
- H2S2O3 + O-Acetyl-L-serine + trdrd -> Acetate + Sulfite + L-Cysteine + trdox in the cytosol. cysteine synthase (Thiosulfate) (EC 4.2.99.8, 2.5.1.47, 2.5.1.49), no gene assigned.
- H2O + trdox + Peptide-L-methionine <-> trdrd + Peptide-L-methionine (S)-S-oxide in the cytosol. peptide-L-methionine:thioredoxin-disulfide S-oxidoreductase (EC 1.8.4.11), no gene assigned.
- Ribonucleoside triphosphate + trdrd -> H2O + 2'-Deoxyribonucleoside triphosphate + trdox in the cytosol. 2'-Deoxyribonucleoside triphosphate:oxydized-thioredoxin (EC 1.17.4.2), no gene assigned.
- H2O + trdox + Peptide-L-methionine <-> trdrd + Peptide-L-methionine (R)-S-oxide in the cytosol. peptide-methionine:thioredoxin-disulfide S-oxidoreductase (EC 1.8.4.12), no gene assigned.
- Phosphate + Glycine + 2 H+ + trdrd -> H2O + NH3 + Acetylphosphate + trdox in the cytosol. acetyl-phosphate ammonia:thioredoxin disulfide (EC 1.21.4.2), no gene assigned.
- H2O + Triglyceride -> Carboxylic acid + H+ + 1,2-Diacyl-sn-glycerol in the cytosol. triacylglycerol acylhydrolase (EC 3.1.1.3, 3.1.1.34, 3.1.1.79), no gene assigned.
- H2O + 1,2-Diacyl-sn-glycerol -> Carboxylic acid + H+ + 2-Glyceride in the cytosol. 1,2-Diacyl-sn-glycerol acylhydrolase (EC 3.1.1.3), no gene assigned.
- NADH + H+ + trans-2,3-Dehydroacyl-[acyl-carrier protein] -> NAD + Acyl-[acyl-carrier protein] in the cytosol. acyl-[acyl-carrier-protein]:NAD+ oxidoreductase (EC 1.3.1.9), no gene assigned.
- NADH + H+ + Q -> NAD + QH2 in the cytosol. NADH:ubiquinone oxidoreductase (EC 1.6.5.3), no gene assigned.
- H2O + Protein tyrosine phosphate -> Phosphate + H+ + Protein tyrosine in the cytosol. Protein-tyrosine-phosphate phosphohydrolase (EC 3.1.3.48), no gene assigned.
- S-Adenosyl-L-methionine + DNA adenine -> S-Adenosyl-homocysteine + H+ + DNA 6-methylaminopurine in the cytosol. rxn06285 (EC 2.1.1.72), no gene assigned.
- tRNA uridine -> tRNA pseudouridine in the cytosol. tRNA-uridine uracilmutase (EC 5.4.99.12), no gene assigned.
- H2O + alpha-L-Fucoside -> Alcohol + L-Fucose in the cytosol. alpha-L-fucoside fucohydrolase (EC 3.2.1.51), no gene assigned.
- H2O + GM3 -> Neu5Ac + LacCer in the cytosol. rxn06394 (EC 3.2.1.18), no gene assigned.
- Base Q + tRNA guanine -> H+ + Guanine + tRNA queuine in the cytosol. tRNA-guanine:queuine tRNA-ribosyltransferase (EC 2.4.2.29), no gene assigned.
- H2O + S-(2-Hydroxyacyl)glutathione -> GSH + 2-Hydroxy carboxylate in the cytosol. S-(2-Hydroxyacyl)glutathione hydrolase (EC 3.1.2.6), no gene assigned.
- H2O + N-Substituted aminoacyl-tRNA -> H+ + tRNA + N-Substituted amino acid in the cytosol. Aminoacyl-tRNA aminoacylhydrolase (EC 3.1.1.29), no gene assigned.
- H2O + DGDG -> Galactose + MGDG in the cytosol. Digalactosyl-diacylglycerol galactohydrolase (EC 3.2.1.22), no gene assigned.
- H2O + GD1a -> Neu5Ac + GM1 in the cytosol. rxn06760 (EC 3.2.1.18), no gene assigned.
- H2O + GM1 -> Galactose + GM2 in the cytosol. D-Galactosyl-N-acetyl-D-galactosaminyl-(N-acetylneuraminyl)-D- (EC 3.2.1.23), no gene assigned.
- H2O + GM2 -> Neu5Ac + GA2 in the cytosol. rxn06752 (EC 3.2.1.18), no gene assigned.
- H2O + Cyanoglycoside -> D-Glucose + Cyanohydrin in the cytosol. Cyanoglycoside glucohydrolase (EC 3.2.1.21), no gene assigned.
- cis-3-Chloro-2-propene-1-ol -> 2 H+ + cis-3-Chloroallyl aldehyde in the cytosol. rxn06889 (EC 1.1.1.1), no gene assigned.
- H2O + Formyl-L-methionyl peptide <-> Formate + H+ + Methionyl peptide in the cytosol. Formyl-L-methionyl peptide amidohydrolase (EC 3.5.1.88), no gene assigned.
- 2 H+ + O2- + Reduced rubredoxin <-> H2O2 + Oxidized rubredoxin in the cytosol. rubredoxin:superoxide oxidoreductase (EC 1.15.1.2), no gene assigned.
- H2O + H+ + N-Carbamoyl-L-amino acid <-> CO2 + NH3 + L-Amino acid in the cytosol. N-carbamoyl-L-amino acid amidohydrolase (EC 3.5.1.87), no gene assigned.
- H2O + Amide -> NH3 + Carboxylic acid in the cytosol. rxn07056 (EC 3.5.1.1, 3.5.1.2, 3.5.1.3, 3.5.1.4, 3.5.1.5, 3.5.1.6, 3.5.1.12, 3.5.1.19, 3.5.1.20, 3.5.1.29, 3.5.1.30, 3.5.1.35, 3.5.1.38, 3.5.1.42, 3.5.1.43, 3.5.1.44), no gene assigned.
- NH3 + Amide -> H2O + H+ + Amidines in the cytosol. rxn07059 (EC 3.5.3.5, 3.5.3.6, 3.5.3.9, 3.5.3.12, 3.5.3.13), no gene assigned.
- NADPH + H+ + 3-oxo-cis-dodec-5-enoyl-[acyl-carrier protein] -> NADP + (R)-3-hydroxy-cis-dodec-5-enoyl-[acyl-carrier protein] in the cytosol. 3-oxoacyl-[acyl-carrier-protein] reductase (n-C12:1) (EC 1.1.1.100), no gene assigned.
- NADPH + H+ + 3-oxo-cis-myristol-7-eoyl-[acyl-carrier protein] -> NADP + (R)-3-hydroxy-cis-myristol-7-eoyl-[acyl-carrier protein] in the cytosol. 3-oxoacyl-[acyl-carrier-protein] reductase (n-C14:1) (EC 1.1.1.100), no gene assigned.
- NADPH + H+ + 3-oxo-cis-palm-9-eoyl-[acyl-carrier protein] -> NADP + (R)-3-hydroxy-cis-palm-9-eoyl-[acyl-carrier protein] in the cytosol. 3-oxoacyl-[acyl-carrier-protein] reductase (n-C16:1) (EC 1.1.1.100), no gene assigned.
- NADPH + H+ + 3-Oxooctadecanoyl-[acyl-carrier protein] -> NADP + R-3-Hydroxyoctadecanoyl-acyl-carrierprotein- in the cytosol. 3-oxoacyl-[acyl-carrier-protein] reductase (n-C18:0) (EC 1.1.1.100), no gene assigned.
- NADPH + H+ + 3-oxo-cis-vacc-11-enoyl-[acyl-carrier protein] -> NADP + (R)-3-hydroxy-cis-vacc-11-enoyl-[acyl-carrier protein] in the cytosol. 3-oxoacyl-[acyl-carrier-protein] reductase (n-C18:1) (EC 1.1.1.100), no gene assigned.
- NADPH + H+ + Acetoacetyl-ACP -> NADP + (R)-3-Hydroxyacyl-[acyl-carrier protein] in the cytosol. 3-oxoacyl-[acyl-carrier-protein] reductase (n-C4:0) (EC 1.1.1.100), no gene assigned.
- H2O + N-Acetyl-D-galactosamine 1-phosphate -> Phosphate + H+ + N-Acetyl-D-chondrosamine in the cytosol. N-acetyl-D-galactosamine 1-phosphatase (periplasm) (EC 3.1.3.10), no gene assigned.
- H2O + N-Acetyl-D-glucosamine1-phosphate -> Phosphate + H+ + N-Acetyl-D-glucosamine in the cytosol. N-acetyl-D-glucosamine 1-phosphatase (periplasm) (EC 3.1.3.10), no gene assigned.
- 2 H2O + 2 H+ + Allantoate -> CO2 + 2 NH3 + Ureidoglycolate in the cytosol. allantoate amidohydrolase (EC 3.5.3.9), no gene assigned.
- S-Adenosyl-L-methionine + S + Dethiobiotin -> L-Methionine + H+ + BIOT + 5'-Deoxyadenosine in the cytosol. Biotin synthase (EC 2.8.1.6), no gene assigned.
- ATP + 1,2-Diacyl-sn-glycerol didodecanoyl -> ADP + 1,2-didodecanoyl-sn-glycerol 3-phosphate in the cytosol. diacylglycerol kinase (n-C12:0) (EC 2.7.1.107), no gene assigned.
- ATP + 1,2-Diacyl-sn-glycerol ditetradecanoyl -> ADP + 1,2-ditetradecanoyl-sn-glycerol 3-phosphate in the cytosol. diacylglycerol kinase (n-C14:0) (EC 2.7.1.107), no gene assigned.
- ATP + 1,2-Diacyl-sn-glycerol ditetradec-7-enoyl -> ADP + 1,2-ditetradec-7-enoyl-sn-glycerol 3-phosphate in the cytosol. diacylglycerol kinase (n-C14:1) (EC 2.7.1.107), no gene assigned.
- ATP + 1,2-Diacyl-sn-glycerol dihexadecanoyl -> ADP + 1,2-dihexadecanoyl-sn-glycerol 3-phosphate in the cytosol. diacylglycerol kinase (n-C16:0) (EC 2.7.1.107), no gene assigned.
- ATP + 1,2-Diacyl-sn-glycerol dihexadec-9-enoyl -> ADP + 1,2-dihexadec-9-enoyl-sn-glycerol 3-phosphate in the cytosol. diacylglycerol kinase (n-C16:1) (EC 2.7.1.107), no gene assigned.
- ATP + 1,2-Diacyl-sn-glycerol dioctadecanoyl -> ADP + 1,2-dioctadecanoyl-sn-glycerol 3-phosphate in the cytosol. diacylglycerol kinase (n-C18:0) (EC 2.7.1.107), no gene assigned.
- ATP + 1,2-Diacyl-sn-glycerol dioctadec-11-enoyl -> ADP + 1,2-dioctadec-11-enoyl-sn-glycerol 3-phosphate in the cytosol. diacylglycerol kinase (n-C18:1) (EC 2.7.1.107), no gene assigned.
- NADH + H+ + trans-3-cis-5-dodecenoyl-[acyl-carrier protein] -> NAD + cis-dodec-5-enoyl-[acyl-carrier protein] in the cytosol. enoyl-[acyl-carrier-protein] reductase (NADH) (n-C12:1) (EC 1.3.1.9), no gene assigned.
- NADH + H+ + trans-3-cis-7-myristoleoyl-[acyl-carrier protein] -> NAD + Tetradecenoyl-ACP in the cytosol. enoyl-[acyl-carrier-protein] reductase (NADH) (n-C14:1) (EC 1.3.1.9), no gene assigned.
- NADH + H+ + trans-3-cis-9-palmitoleoyl-[acyl-carrier protein] -> NAD + Hexadecenoyl-ACP in the cytosol. enoyl-[acyl-carrier-protein] reductase (NADH) (n-C16:1) (EC 1.3.1.9), no gene assigned.
- NADH + H+ + trans-octadec-2-enoyl-[acyl-carrier protein] -> NAD + Octadecanoyl-ACP in the cytosol. enoyl-[acyl-carrier-protein] reductase (NADH) (n-C18:0) (EC 1.3.1.9), no gene assigned.
- NADH + H+ + trans-3-cis-11-vacceoyl-[acyl-carrier protein] -> NAD + Octadecenoyl-ACP in the cytosol. enoyl-[acyl-carrier-protein] reductase (NADH) (n-C18:1) (EC 1.3.1.9), no gene assigned.
- H2O + Glycerophosphoserine -> L-Serine + Glycerol-3-phosphate in the cytosol. Glycerophosphodiester phosphodiesterase (Glycerophosphoserine) (EC 3.1.4.46), no gene assigned.
- H2O + Glycerophosphoglycerol -> Glycerol-3-phosphate + Glycerol in the cytosol. Glycerophosphodiester phosphodiesterase (Glycerophosphoglycerol) (EC 3.1.4.46), no gene assigned.
- ATP + L-Lysine + H+ + tRNA(Lys) -> PPi + AMP + L-Lysine-tRNA (Lys) in the cytosol. Lysyl-tRNA synthetase (EC 6.1.1.6), no gene assigned.
- H2O + two disacharide linked murein units, pentapeptide crosslinked tetrapeptide (A2pm->D-ala) (middle of chain) <-> Ala-Ala + two disacharide linked murein units, tripeptide crosslinked tetrapeptide (A2pm->D-ala) (middle of chain) in the cytosol. murein L,D-carboxypeptidase (murein5px4p) (periplasm) (EC 3.4.17.13), no gene assigned.
- H2O + two linked disacharide pentapeptide murein units (uncrosslinked, middle of chain) <-> Ala-Ala + two linked disacharide pentapeptide and tripeptide murein units (uncrosslinked, middle of chain) in the cytosol. murein L,D-carboxypeptidase (murein5p5p) (periplasm) (EC 3.4.17.13), no gene assigned.
- H2O + GTP -> H+ + Guanosine + Triphosphate in the cytosol. Nucleoside triphosphate tripolyhydrolase (EC 3.1.5.1), no gene assigned.
- ATP + Phosphate + H+ <-> ADP + PPi in the cytosol. polyphosphate kinase (EC 2.7.4.1), no gene assigned.
- Amylose <-> Glycogen in the cytosol. 1,4-alpha-glucan branching enzyme (EC 2.4.1.18), no gene assigned.
- Phosphate + H+ + Glycogen <-> Glucose-1-phosphate + glycogen(n-1) in the cytosol. cpd00155 phosphorylase (EC 2.4.1.1), no gene assigned.
- Phosphate + H+ + branching glycogen <-> Glucose-1-phosphate + glycogen(n-1)branch in the cytosol. glycogen phosphorylase (EC 2.4.1.1), no gene assigned.
- ADPglucose + glycogen(n-1) <-> ADP + Glycogen in the cytosol. glycogen synthase (ADPGlc) (EC 2.4.1.21), no gene assigned.
- Glycogen <-> branching glycogen in the cytosol. 1,4-alpha-glucan branching enzyme (glycogen -> bglycogen) (EC 2.4.1.18), no gene assigned.
- S + Dethiobiotin -> 2 H+ + BIOT in the cytosol. biotin synthase (EC 2.8.1.6), no gene assigned.
- AIR -> Phosphate + Glycolaldehyde + Toxopyrimidine in the cytosol. 4-amino-5-hydroxymethyl-2-methylpyrimidine synthetase, no gene assigned.
- 2,3-Dihydroxy-3-methylvalerate -> H2O + (R)-2-Oxo-3-methylpentanoate in the cytosol. dihydroxy-acid dehydratase (2,3-dihydroxy-3-methylpentanoate) (EC 4.2.1.9), no gene assigned.
- Starch <-> Dextrin in the cytosol. alpha-amylase (EC 3.2.1.1), no gene assigned.
- 2 H2O + Arabinan <-> 3 L-Arabinose in the cytosol. alpha-N-arabinofuranosidase (EC 3.2.1.55), no gene assigned.
- H2O + 1,4-beta-D-Xylan <-> Xylose in the cytosol. xylan 1,4-beta-xylosidase (EC 3.2.1.37), no gene assigned.
- H2O + CMP + H+ -> NH3 + UMP in the cytosol. dCMP deaminase (CMP) (EC 3.5.4.12), no gene assigned.
- NAD + TTP -> NADP + dTDP in the cytosol. NAD kinase (dTTP) (EC 2.7.1.23), no gene assigned.
- 45 CDPglycerol + N-Acetyl-beta-D-mannosaminyl-1,4-N-acetyl-D- glucosaminyldiphosphoundecaprenol -> 45 CMP + Prenol-45n teichoic acid in the cytosol. CDP-glycerol:poly(glycerophosphate) glycerophosphotransferase (EC 2.7.8.12), no gene assigned.
- ATP + 1,2-Diisoheptadecanoyl-sn-glycerol -> ADP + 1,2-diisoheptadecanoyl-sn-glycerol 3-phosphate in the cytosol. isoheptadecanoyl-Diacylglycerol kinase (EC 2.7.1.107), no gene assigned.
- ATP + 1,2-Dianteisoheptadecanoyl-sn-glycerol -> ADP + 1,2-dianteisoheptadecanoyl-sn-glycerol 3-phosphate in the cytosol. anteisoheptadecanoyl-Diacylglycerol kinase (EC 2.7.1.107), no gene assigned.
- ATP + 1,2-Diisotetradecanoyl-sn-glycerol -> ADP + 1,2-diisotetradecanoyl-sn-glycerol 3-phosphate in the cytosol. isotetradecanoyl-Diacylglycerol kinase (EC 2.7.1.107), no gene assigned.
- ATP + 1,2-Diisopentadecanoyl-sn-glycerol -> ADP + 1,2-diisopentadecanoyl-sn-glycerol 3-phosphate in the cytosol. isopentadecanoyl-Diacylglycerol kinase (EC 2.7.1.107), no gene assigned.
- ATP + 1,2-Dianteisopentadecanoyl-sn-glycerol -> ADP + 1,2-dianteisopentadecanoyl-sn-glycerol 3-phosphate in the cytosol. anteisopentadecanoyl-Diacylglycerol kinase (EC 2.7.1.107), no gene assigned.
- ATP + 1,2-Diisohexadecanoyl-sn-glycerol -> ADP + 1,2-diisohexadecanoyl-sn-glycerol 3-phosphate in the cytosol. isohexadecanoyl-Diacylglycerol kinase (EC 2.7.1.107), no gene assigned.
- 24 CDPglycerol + Diglucosyl-1,2 dipalmitoylglycerol -> 24 CMP + Palmitoyllipoteichoic acid (n=24), linked, unsubstituted in the cytosol. palmitoyl-lipoteichoic acid synthesis (n=24), linked, unsubstituted (EC 2.7.8.12), no gene assigned.
- 24 CDPglycerol + Diglucosyl-1,2 dimyristoylglycerol -> 24 CMP + Myristoyllipoteichoic acid (n=24), linked, unsubstituted in the cytosol. myristoyl-lipoteichoic acid synthesis (n=24), linked, unsubstituted (EC 2.7.8.12), no gene assigned.
- 24 CDPglycerol + Diglucosyl-1,2 distearoylglycerol -> 24 CMP + Stearoyllipoteichoic acid (n=24), linked, unsubstituted in the cytosol. stearoyl-lipoteichoic acid synthesis (n=24), linked, unsubstituted (EC 2.7.8.12), no gene assigned.
- 24 CDPglycerol + Diglucosyl-1,2 diisoheptadecanoylglycerol -> 24 CMP + Isoheptadecanoyllipoteichoic acid (n=24), linked, unsubstituted in the cytosol. isoheptadecanoyl-lipoteichoic acid synthesis (n=24), linked, unsubstituted (EC 2.7.8.12), no gene assigned.
- 24 CDPglycerol + Diglucosyl-1,2 dianteisoheptadecanoylglycerol -> 24 CMP + Anteisoheptadecanoyllipoteichoic acid (n=24), linked, unsubstituted in the cytosol. anteisoheptadecanoyl-lipoteichoic acid synthesis (n=24), linked, unsubstituted (EC 2.7.8.12), no gene assigned.
- 24 CDPglycerol + Diglucosyl-1,2 diisotetradecanoylglycerol -> 24 CMP + Isotetradecanoyllipoteichoic acid (n=24), linked, unsubstituted in the cytosol. isotetradecanoyl-lipoteichoic acid synthesis (n=24), linked, unsubstituted (EC 2.7.8.12), no gene assigned.
- 24 CDPglycerol + Diglucosyl-1,2 diisopentadecanoylglycerol -> 24 CMP + Isopentadecanoyllipoteichoic acid (n=24), linked, unsubstituted in the cytosol. isopentadecanoyl-lipoteichoic acid synthesis (n=24), linked, unsubstituted (EC 2.7.8.12), no gene assigned.
- 24 CDPglycerol + Diglucosyl-1,2 dianteisopentadecanoylglycerol -> 24 CMP + Anteisopentadecanoyllipoteichoic acid (n=24), linked, unsubstituted in the cytosol. anteisopentadecanoyl-lipoteichoic acid synthesis (n=24), linked, unsubstituted (EC 2.7.8.12), no gene assigned.
- 24 CDPglycerol + Diglucosyl-1,2 diisohexadecanoylglycerol -> 24 CMP + Isohexadecanoyllipoteichoic acid (n=24), linked, unsubstituted in the cytosol. isohexadecanoyl-lipoteichoic acid synthesis (n=24), linked, unsubstituted (EC 2.7.8.12), no gene assigned.
- S-Adenosyl-L-methionine + tRNA guanine -> S-Adenosyl-homocysteine + H+ + tRNA containing N1-methylguanine in the cytosol. S-Adenosyl-L-methionine:tRNA (guanine-N1-)-methyltransferase (EC 2.1.1.31), no gene assigned.
- S-Adenosyl-L-methionine + tRNA guanine -> S-Adenosyl-homocysteine + tRNA containing N7-methylguanine in the cytosol. S-Adenosyl-L-methionine:tRNA (guanine-N7-)-methyltransferase (EC 2.1.1.33), no gene assigned.
- H2O + Penicillin G -> H+ + Benzylpenicilloic acid in the cytosol. rxn11599 (EC 3.5.2.6), no gene assigned.
- Fe2+ + Protoporphyrin <-> Heme + 2 H+ in the cytosol. ferrochelatase, no gene assigned.
- PPi + AICAR <-> PRPP + C04051 in the cytosol. adenine phosphoribosyltransferase (EC 2.4.2.7), no gene assigned.
- H2O + Crotonyl-CoA <-> 3-Hydroxybutyryl-CoA in the cytosol. 3-Hydroxybutyryl-CoA-hydratase, no gene assigned.
- NAD + 3-Hydroxybutyryl-CoA <-> NADH + H+ + Acetoacetyl-CoA in the cytosol. 3-Hydroxybutyryl-CoA-reductase, no gene assigned.
- NADP + H+ + ferrodoxin (reduced form 4:2) <-> NADPH + ferrodoxin (oxidized form 4:2) in the cytosol. ferredoxin-NADP reductase (EC 1.18.1.2), no gene assigned.
- L-Proline + Ubiquinone-8 -> H+ + 1-Pyrroline-5-carboxylate + Ubiquinol-8 in the cytosol. proline oxidase (EC 1.5.1.2), no gene assigned.
- 4-Aminobutanal + 1,3-Propanediamine + FADH2 -> H2O + FAD + Spermidine in the cytosol. Spermidine dehydrogenase, no gene assigned.
- 2 Undecaprenyl-diphospho-N-acetylmuramoyl--N-acetylglucosamine-L-ala-D-glu-meso-2-6-diaminopimeloyl-D-ala-D-ala -> 2 H+ + 2 Bactoprenyl diphosphate + two linked disacharide pentapeptide murein units (uncrosslinked, middle of chain) in the cytosol. Peptidoglycan subunit synthesis, no gene assigned.
- ATP + tRNA uridine + C15812 <-> PPi + AMP + C15811 + tRNA containing s2U in the cytosol. [enzyme]-S-sulfanylcysteine:tRNA-uridine sulfurtransferase(ATP-hydrolysing) (EC 2.8.1.4), no gene assigned.
- Dolichyl phosphate + O-D-Mannosylprotein -> H+ + Protein + Dolichyl phosphate D-mannose in the cytosol. Dolichyl-phosphate-D-mannose:protein O-D-mannosyltransferase (EC 2.4.1.109), no gene assigned.
- Protein serine + Dolichyl phosphate D-mannose <-> Dolichyl phosphate + O-D-Mannosylprotein in the cytosol. Dolichyl-phosphate-D-mannose:protein O-D-mannosyltransferase (EC 2.4.1.109), no gene assigned.